O-Antigen nucleotide sugar biosynthesis - Streptomyces hawaiiensis
KEGG pathway shaw00541
Organism: Streptomyces hawaiiensis (Prokaryotes > Bacteria > Actinomycetota > Streptomyces)
Genes are placed on KEGG's reference pathway by orthology. The organism may not use every step.
Class: Metabolism > Glycan biosynthesis and metabolism

The O-antigen is a repetitive glycan polymer with a repeat unit of two to six sugar residues, and comprises the outermost and immunogenic domain of the lipopolysaccharide (map00540). Most of the sugar residues are derived from nucleotide sugars and the genes for their biosynthesis seem to be well conserved among Gram-negative bacterial species. They include UDP-sugars synthesized from Glc-1P via UDP-Glc or from GlcNAc-1P via UDP-GlcNAc, GDP-sugars synthesized from Fru-6P via GDP-Man, and dTDP-sugars and CDP-sugars synthesized from Glc-1P via dTDP-Glc and CDP-Glc, respectively. CMP-sugars are also synthesized from UDP-GlcNAc. The O-antigen nucleotide sugar biosynthesis genes often form gene clusters with glycosyltransferase genes and other processing genes such as for translocation and polymerization.

[dTDP-L-Rha biosynthesis, Glc-1P => dTDP-L-Rha (module M00793, complete in this genome)]
1. D-Glucose 1-phosphate => dTDP-glucose. dTTP + D-Glucose 1-phosphate <=> Diphosphate + dTDP-glucose (R02328, EC 2.7.7.24). Catalysed by glucose-1-phosphate thymidylyltransferase: CEB94_38045, CEB94_23550.
2. dTDP-glucose => dTDP-4-oxo-6-deoxy-D-glucose. dTDP-glucose <=> dTDP-4-oxo-6-deoxy-D-glucose + H2O (R06513, EC 4.2.1.46). Catalysed by dTDP-glucose 4,6-dehydratase: CEB94_02355, rfbB (CEB94_38050), rfbB (CEB94_23545).
3. dTDP-4-oxo-6-deoxy-D-glucose <=> dTDP-4-dehydro-beta-L-rhamnose (R06514, EC 5.1.3.13). Catalysed by dTDP-4-dehydrorhamnose 3,5-epimerase: rfbC (CEB94_38065).
4. dTDP-4-dehydro-beta-L-rhamnose => dTDP-L-rhamnose. dTDP-L-rhamnose + NADP+ <=> dTDP-4-dehydro-beta-L-rhamnose + NADPH + H+ (R02777, EC 1.1.1.133). Catalysed by dTDP-4-dehydrorhamnose reductase: CEB94_33600, rfbD (CEB94_38055).

[Further reactions]
UDP-glucose => UDP-glucuronate. UDP-glucose + H2O + 2 NAD+ <=> UDP-glucuronate + 2 NADH + 2 H+ (R00286, EC 1.1.1.22). Catalysed by UDPglucose 6-dehydrogenase: CEB94_16645.
N-Acetyl-D-mannosamine 6-phosphate <=> N-Acetylneuraminate 9-phosphate. N-Acetylneuraminate 9-phosphate + Orthophosphate <=> N-Acetyl-D-mannosamine 6-phosphate + Phosphoenolpyruvate + H2O (R04435, EC 2.5.1.56). Catalysed by N-acetylneuraminate synthase: CEB94_25645.
UDP-N-acetyl-alpha-D-glucosamine => UDP-N-acetyl-2-amino-2-deoxy-D-glucuronate. UDP-N-acetyl-alpha-D-glucosamine + 2 NAD+ + H2O <=> UDP-N-acetyl-2-amino-2-deoxy-D-glucuronate + 2 NADH + 2 H+ (R00421, EC 1.1.1.136). Catalysed by UDP-N-acetyl-D-glucosamine dehydrogenase: CEB94_21840, CEB94_25035, CEB94_31440.
N-Acetyl-D-mannosamine => N-Acetylneuraminate. N-Acetylneuraminate + Orthophosphate <=> N-Acetyl-D-mannosamine + Phosphoenolpyruvate + H2O (R01804, EC 2.5.1.56). Catalysed by N-acetylneuraminate synthase: CEB94_25645.
D-Glucose 1-phosphate <=> UDP-glucose. UTP + D-Glucose 1-phosphate <=> Diphosphate + UDP-glucose (R00289, EC 2.7.7.9). Catalysed by UTP--glucose-1-phosphate uridylyltransferase: galU (CEB94_06875), galU (CEB94_17365).
N-Acetyl-alpha-D-glucosamine 1-phosphate => UDP-N-acetyl-alpha-D-glucosamine. UTP + N-Acetyl-alpha-D-glucosamine 1-phosphate <=> Diphosphate + UDP-N-acetyl-alpha-D-glucosamine (R00416, EC 2.7.7.23). Catalysed by bifunctional UDP-N-acetylglucosamine pyrophosphorylase / glucosamine-1-phosphate N-acetyltransferase: glmU (CEB94_17055).

[Other genes on the map]
galE (CEB94_35535): UDP-glucose 4-epimerase GalE [K01784; EC 5.1.3.2]
galE (CEB94_16295): UDP-glucose 4-epimerase GalE [K01784; EC 5.1.3.2]
galE (CEB94_17130): UDP-glucose 4-epimerase GalE [K01784; EC 5.1.3.2]
CEB94_23310: NAD-dependent dehydratase [K01784; EC 5.1.3.2]
CEB94_23615: hypothetical protein [K01784; EC 5.1.3.2]
manA (CEB94_16480): mannose-6-phosphate isomerase, class I [K01809; EC 5.3.1.8]
CEB94_31275: mannose-6-phosphate isomerase [K01809; EC 5.3.1.8]
CEB94_16495: phosphomannomutase/phosphoglucomutase [K01840; EC 5.4.2.8]
CEB94_25815: phosphomannomutase [K01840; EC 5.4.2.8]

[Compounds on the reference map, across all species]
UDP-glucose; UDP-N-acetyl-alpha-D-glucosamine; UDP-alpha-D-galactose; D-Fructose 6-phosphate; GDP-mannose; D-Glucose 1-phosphate; CMP-N-acetylneuraminate; UDP-glucuronate; UDP-N-acetyl-D-galactosamine; N-Acetylneuraminate; D-Mannose 6-phosphate; GDP-L-fucose; CDP-glucose; UDP-D-galacturonate; D-Mannose 1-phosphate; N-Acetyl-D-mannosamine; dTDP-4-dehydro-beta-L-rhamnose; dTDP-glucose; UDP-N-acetyl-D-mannosamine; CDP-4-dehydro-6-deoxy-D-glucose; GDP-4-dehydro-6-deoxy-D-mannose; CDP-abequose; UDP-L-iduronate; GDP-6-deoxy-D-talose; GDP-6-deoxy-D-mannose; dTDP-6-deoxy-beta-L-talose; dTDP-L-rhamnose; CDP-3,6-dideoxy-D-glucose; CDP-3,6-dideoxy-D-mannose; UDP-alpha-D-galactofuranose; dTDP-4-amino-4,6-dideoxy-D-glucose; CDP-4-dehydro-3,6-dideoxy-D-glucose; dTDP-4-amino-4,6-dideoxy-D-galactose; N-Acetyl-alpha-D-glucosamine 1-phosphate; UDP-N-acetyl-2-amino-2-deoxy-D-glucuronate; UDP-2-acetamido-4-dehydro-2,6-dideoxyglucose; UDP-2-acetamido-4-amino-2,4,6-trideoxy-alpha-D-glucose; dTDP-4-acetamido-4,6-dideoxy-D-glucose; UDP-N-acetyl-D-mannosaminouronate; dTDP-D-fucose; dTDP-4-oxo-6-deoxy-D-glucose; dTDP-3-oxo-6-deoxy-D-glucose; dTDP-3-amino-3,6-dideoxy-D-glucose; UDP-N-acetyl-D-galactosaminuronic acid; CDP-4-dehydro-3,6-dideoxy-D-glucose epimer; CDP-ascarylose; UDP-2,3-diacetamido-2,3-dideoxy-alpha-D-glucuronate; UDP-2,3-diacetamido-2,3-dideoxy-alpha-D-mannuronate; UDP-2-acetamido-2,6-dideoxy-beta-L-arabino-hexos-4-ulose; dTDP-3-amino-3,6-dideoxy-alpha-D-galactopyranose; dTDP-3-dehydro-6-deoxy-alpha-D-galactopyranose; UDP-4-amino-4,6-dideoxy-N-acetyl-beta-L-altrosamine; UDP-2,4-bis(acetamido)-2,4,6-trideoxy-beta-L-altropyranose; 2,4-Bis(acetamido)-2,4,6-trideoxy-beta-L-altropyranose; Pseudaminic acid; CMP-pseudaminic acid; dTDP-3-acetamido-3,6-dideoxy-alpha-D-galactopyranose; UDP-2-acetamido-3-amino-2,3-dideoxy-alpha-D-glucuronate; UDP-2-acetamido-2-deoxy-alpha-D-ribo-hex-3-uluronate; dTDP-4-acetamido-4,6-dideoxy-alpha-D-galactose; GDP-4-dehydro-3,6-dideoxy-alpha-D-mannose; GDP-beta-L-colitose; GDP-4-amino-4,6-dideoxy-alpha-D-mannose; GDP-4-acetamido-4,6-dideoxy-alpha-D-mannose; dTDP-alpha-D-fucofuranose; UDP-2-acetamido-2,6-dideoxy-beta-L-talose; UDP-2-acetamido-2,6-dideoxy-beta-L-lyxo-4-hexulose; UDP-N-acetyl-beta-L-fucosamine; UDP-2-acetamido-2-deoxy-alpha-D-galacturonamide; UDP-2,3-dideoxy-2-acetamido-3-acetamidino-alpha-D-mannuronic acid; UDP-2-acetamido-4-(D-alanylamino)-2,4,6-trideoxy-alpha-D-glucopyranose; UDP-2-acetamido-4-(D-alanylamino)-2,4,6-trideoxy-alpha-D-mannopyranose; 2-Acetamido-4-(D-alanylamino)-2,4,6-trideoxy-D-mannopyranose; 5-N-Acetyl-7-N-(D-alanyl)-legionaminic acid; CMP-5-N-acetyl-7-N-(D-alanyl)-legionaminic acid; UDP-2,4-diacetamido-2,4,6-trideoxy-beta-L-idose; UDP-2,4-diacetamido-2,4,6-trideoxy-beta-L-gulose; 2,4-Diacetamido-2,4,6-trideoxy-beta-L-gulose; 5,7-Diacetamido-3,5,7,9-tetradeoxy-L-glycero-D-galacto-non-2-ulosonic acid; CMP-5,7-diacetamido-3,5,7,9-tetradeoxy-L-glycero-D-galacto-non-2-ulosonic acid; dTDP-3-acetamido-3,6-dideoxy-alpha-D-glucose; UDP-2-acetamido-2,6-dideoxy-beta-L-mannose; UDP-2-acetamido-2,6-dideoxy-beta-L-glucose; UDP-2-acetamido-2,6-dideoxy-alpha-D-galactose; UDP-2-acetamido-2,6-dideoxy-alpha-D-glucose; UDP-2,6-dideoxy-2-acetamidino-beta-L-galactose; UDP-4-amino-4,6-dideoxy-N-acetyl-beta-L-idosamine; GDP-N-formyl-alpha-D-perosamine; UDP-2-acetamido-4-amino-2,4,6-trideoxy-D-galactose; UDP-2-acetamido-2-deoxy-L-altruronic acid

[Modules complete in this genome]
dTDP-L-Rha biosynthesis, Glc-1P => dTDP-L-Rha (M00793)

[Related pathways]
Amino sugar and nucleotide sugar metabolism
